Phenylalanine metabolism in Lentilactobacillus parakefiri
Subsystem of Lactobacillus parakefiri strain JCM 8573 (Tjmoutinho/Lactobacillus), a genome-scale metabolic model of Lentilactobacillus parakefiri. It holds 3 reactions and 5 genes.
The model file names no subsystems; reactions are grouped by the subsystem or pathway that their identifiers have in BiGG, VMH, KEGG or MetaCyc, so a group may be only a fragment of its pathway.

1. 2-phenylacetamide amidohydrolase, EC 3.5.1.4
   H2O + H+ + 2-Phenylacetamide ⇌ NH3 + PACT  (cytosol)
   Genes: 152332_._3_._peg_._1496

2. acetaldehyde:NAD+ oxidoreductase (CoA-acetylating), EC 1.2.1.10
   NAD + CoA + Acetaldehyde ⇌ NADH + Acetyl-CoA + H+  (cytosol)
   Genes: 152332_._3_._peg_._1325

3. L-Phenylalanine:2-oxoglutarate aminotransferase, EC 2.6.1.1, 2.6.1.5, 2.6.1.57
   2-Oxoglutarate + L-Phenylalanine ⇌ L-Glutamate + Phenylpyruvate  (cytosol)
   Genes: 152332_._3_._peg_._2138 or (152332_._3_._peg_._2479 or 152332_._3_._peg_._770)